A KEGG organism pathway
Organism: Shewanella oncorhynchi (Prokaryotes > Bacteria > other Gammaproteobacteria > Shewanella)
The steps and any description are KEGG's general ones. This genome's genes are matched to them by orthology.

Reaction sequence 1
(1) Chorismate <=> Isochorismate (R01717, EC 5.4.4.2). Catalysed by menaquinone-specific isochorismate synthase: RA178_21760.
(2) Isochorismate => 2-Succinyl-5-enolpyruvyl-6-hydroxy-3-cyclohexene-1-carboxylate. Isochorismate + 2-Oxoglutarate <=> 2-Succinyl-5-enolpyruvyl-6-hydroxy-3-cyclohexene-1-carboxylate + CO2 (R08165, EC 2.2.1.9). Catalysed by 2-succinyl-5-enolpyruvyl-6-hydroxy-3-cyclohexene-1-carboxylate synthase: menD (RA178_21135).
(3) 2-Succinyl-5-enolpyruvyl-6-hydroxy-3-cyclohexene-1-carboxylate => (1R,6R)-6-Hydroxy-2-succinylcyclohexa-2,4-diene-1-carboxylate. 2-Succinyl-5-enolpyruvyl-6-hydroxy-3-cyclohexene-1-carboxylate <=> (1R,6R)-6-Hydroxy-2-succinylcyclohexa-2,4-diene-1-carboxylate + Pyruvate (R08166, EC 4.2.99.20). Catalysed by 2-succinyl-6-hydroxy-2,4-cyclohexadiene-1-carboxylate synthase: menH (RA178_21140).
(4) (1R,6R)-6-Hydroxy-2-succinylcyclohexa-2,4-diene-1-carboxylate => 2-Succinylbenzoate. 2-Succinylbenzoate + H2O <=> (1R,6R)-6-Hydroxy-2-succinylcyclohexa-2,4-diene-1-carboxylate (R04031, EC 4.2.1.113). Catalysed by o-succinylbenzoate synthase: menC (RA178_21145).
(5) 2-Succinylbenzoate => 2-Succinylbenzoyl-CoA. ATP + 2-Succinylbenzoate + CoA <=> AMP + Diphosphate + 2-Succinylbenzoyl-CoA (R04030, EC 6.2.1.26). Catalysed by o-succinylbenzoate---CoA ligase: menE (RA178_21150).
(6) 2-Succinylbenzoyl-CoA <=> 1,4-Dihydroxy-2-naphthoyl-CoA. 2-Succinylbenzoyl-CoA <=> 1,4-Dihydroxy-2-naphthoyl-CoA + H2O (R07263, EC 4.1.3.36). Catalysed by naphthoate synthase: RA178_21985.
(7) 1,4-Dihydroxy-2-naphthoyl-CoA => 1,4-Dihydroxy-2-naphthoate. 1,4-Dihydroxy-2-naphthoyl-CoA + H2O <=> 1,4-Dihydroxy-2-naphthoate + CoA (R07262, EC 3.1.2.28). Catalysed by 1,4-dihydroxy-2-naphthoyl-CoA hydrolase: RA178_17500.
(8) 1,4-Dihydroxy-2-naphthoate + all-trans-Polyprenyl diphosphate => Demethylmenaquinol. all-trans-Polyprenyl diphosphate + 1,4-Dihydroxy-2-naphthoate <=> Demethylmenaquinol + Diphosphate + CO2 (R10757, EC 2.5.1.74). Catalysed by 1,4-dihydroxy-2-naphthoate polyprenyltransferase: RA178_07840.
(9) Demethylmenaquinol => Menaquinol. Demethylmenaquinol + S-Adenosyl-L-methionine <=> Menaquinol + S-Adenosyl-L-homocysteine (R09736, EC 2.1.1.163). Catalysed by demethylmenaquinone methyltransferase / 2-methoxy-6-polyprenyl-1,4-benzoquinol methylase: ubiE (RA178_02305).

Reaction sequence 2
(1) Chorismate <=> 4-Hydroxybenzoate. 4-Hydroxybenzoate + Pyruvate <=> Chorismate (R01302, EC 4.1.3.40). Catalysed by chorismate lyase: RA178_00660.
(2) 4-Hydroxybenzoate + all-trans-Polyprenyl diphosphate => 4-Hydroxy-3-polyprenylbenzoate. all-trans-Polyprenyl diphosphate + 4-Hydroxybenzoate <=> 4-Hydroxy-3-polyprenylbenzoate + Diphosphate (R05000, EC 2.5.1.39). Catalysed by 4-hydroxybenzoate polyprenyltransferase: ubiA (RA178_19575).
(3) 4-Hydroxy-3-polyprenylbenzoate => 2-Polyprenylphenol. 2-Polyprenylphenol + CO2 <=> 4-Hydroxy-3-polyprenylbenzoate (R04985, EC 4.1.1.98). Catalysed by 4-hydroxy-3-polyprenylbenzoate decarboxylase: ubiD (RA178_19440); flavin prenyltransferase: RA178_18115.
(4) 2-Polyprenylphenol => 2-Polyprenyl-6-hydroxyphenol. 2-Polyprenylphenol + NADPH + H+ + Oxygen <=> 2-Polyprenyl-6-hydroxyphenol + NADP+ + H2O (R08768, EC 1.14.13.240). Catalysed by 2-polyprenylphenol 6-hydroxylase: RA178_18555.
(5) 2-Polyprenyl-6-hydroxyphenol => 2-Polyprenyl-6-methoxyphenol. 2-Polyprenyl-6-hydroxyphenol + S-Adenosyl-L-methionine <=> 2-Polyprenyl-6-methoxyphenol + S-Adenosyl-L-homocysteine (R08769, EC 2.1.1.222). Catalysed by 2-polyprenyl-6-hydroxyphenyl methylase / 3-demethylubiquinone-9 3-methyltransferase: ubiG (RA178_11110).
(6) 2-Polyprenyl-6-methoxyphenol => 2-Methoxy-6-all-trans-polyprenyl-1,4-benzoquinol. 2-Polyprenyl-6-methoxyphenol + Oxygen <=> 2-Methoxy-6-all-trans-polyprenyl-1,4-benzoquinol + H2O (R12658, EC 1.14.13.-). Catalysed by 2-octaprenyl-6-methoxyphenol hydroxylase: ubiH (RA178_18560).
(7) 2-Methoxy-6-all-trans-polyprenyl-1,4-benzoquinol => 5-Methoxy-2-methyl-3-(all-trans-polyprenyl)benzene-1,4-diol. S-Adenosyl-L-methionine + 2-Methoxy-6-all-trans-polyprenyl-1,4-benzoquinol <=> S-Adenosyl-L-homocysteine + 5-Methoxy-2-methyl-3-(all-trans-polyprenyl)benzene-1,4-diol (R09737, EC 2.1.1.201). Catalysed by demethylmenaquinone methyltransferase / 2-methoxy-6-polyprenyl-1,4-benzoquinol methylase: ubiE.
(8) 5-Methoxy-2-methyl-3-(all-trans-polyprenyl)benzene-1,4-diol => 3-Demethylubiquinol. 5-Methoxy-2-methyl-3-(all-trans-polyprenyl)benzene-1,4-diol + Reduced acceptor + Oxygen <=> 3-Demethylubiquinol + Acceptor + H2O (R12067, EC 1.14.99.60). Catalysed by 3-demethoxyubiquinol 3-hydroxylase: RA178_05265.
(9) 3-Demethylubiquinol => Ubiquinol. S-Adenosyl-L-methionine + 3-Demethylubiquinol <=> S-Adenosyl-L-homocysteine + Ubiquinol (R12657, EC 2.1.1.64). Catalysed by 2-polyprenyl-6-hydroxyphenyl methylase / 3-demethylubiquinone-9 3-methyltransferase: ubiG.

Reaction sequence 3
(1) Chorismate <=> 4-Hydroxybenzoate. Reaction R01302 (RA178_00660), as in step 1 of reaction sequence 2.
(2) 4-Hydroxybenzoate + all-trans-Polyprenyl diphosphate => 4-Hydroxy-3-polyprenylbenzoate. Reaction R05000 (ubiA), as in step 2 of reaction sequence 2.
(3) 4-Hydroxy-3-polyprenylbenzoate => 2-Polyprenylphenol. Reaction R04985 (ubiD, RA178_18115), as in step 3 of reaction sequence 2.
(4) 2-Polyprenylphenol => 2-Polyprenyl-6-hydroxyphenol. 2-Polyprenylphenol + Prephenate + Acceptor <=> 2-Polyprenyl-6-hydroxyphenol + Phenylpyruvate + CO2 + Reduced acceptor (R13439, EC 1.97.1.15). Catalysed by 2-(all-trans-polyprenyl)phenol 6-hydroxylase (prephenate) UbiU: RA178_05745; 2-(all-trans-polyprenyl)phenol 6-hydroxylase (prephenate) UbiV: RA178_05740.
(5) 2-Polyprenyl-6-hydroxyphenol => 2-Polyprenyl-6-methoxyphenol. Reaction R08769 (ubiG), as in step 5 of reaction sequence 2.
(6) 2-Polyprenyl-6-methoxyphenol => 2-Methoxy-6-all-trans-polyprenyl-1,4-benzoquinol. 2-Polyprenyl-6-methoxyphenol + Prephenate + Acceptor <=> 2-Methoxy-6-all-trans-polyprenyl-1,4-benzoquinol + Phenylpyruvate + CO2 + Reduced acceptor (R13440, EC 1.97.1.15). Catalysed by 2-(all-trans-polyprenyl)phenol 6-hydroxylase (prephenate) UbiU: RA178_05745; 2-(all-trans-polyprenyl)phenol 6-hydroxylase (prephenate) UbiV: RA178_05740.
(7) 2-Methoxy-6-all-trans-polyprenyl-1,4-benzoquinol => 5-Methoxy-2-methyl-3-(all-trans-polyprenyl)benzene-1,4-diol. Reaction R09737 (ubiE), as in step 7 of reaction sequence 2.
(8) 5-Methoxy-2-methyl-3-(all-trans-polyprenyl)benzene-1,4-diol => 3-Demethylubiquinol. 5-Methoxy-2-methyl-3-(all-trans-polyprenyl)benzene-1,4-diol + Prephenate + Acceptor <=> 3-Demethylubiquinol + Phenylpyruvate + CO2 + Reduced acceptor (R13441, EC 1.97.1.15). Catalysed by 2-(all-trans-polyprenyl)phenol 6-hydroxylase (prephenate) UbiU: RA178_05745; 2-(all-trans-polyprenyl)phenol 6-hydroxylase (prephenate) UbiV: RA178_05740.
(9) 3-Demethylubiquinol => Ubiquinol. Reaction R12657 (ubiG), as in step 9 of reaction sequence 2.

Further reactions
- Phylloquinone => Phylloquinol. Phylloquinone + NADH + H+ <=> Phylloquinol + NAD+ (R03816, EC 1.6.5.2). Catalysed by NAD(P)H dehydrogenase (quinone): RA178_00445.
- Links 2-Polyprenyl-3-methyl-6-methoxy-1,4-benzoquinone and 2-Polyprenyl-3-methyl-5-hydroxy-6-methoxy-1,4-benzoquinone. 2-Polyprenyl-3-methyl-6-methoxy-1,4-benzoquinone + Reduced acceptor + Oxygen <=> 2-Polyprenyl-3-methyl-5-hydroxy-6-methoxy-1,4-benzoquinone + Acceptor + H2O (R08775, EC 1.14.13.-). Catalysed by 3-demethoxyubiquinol 3-hydroxylase: RA178_05265.
- Menaquinone => Menaquinol. Menaquinone + H+ + NADH <=> Menaquinol + NAD+ (R02964, EC 1.6.5.2). Catalysed by NAD(P)H dehydrogenase (quinone): RA178_00445.
- 3-(4-Hydroxyphenyl)pyruvate => Homogentisate. 3-(4-Hydroxyphenyl)pyruvate + Oxygen <=> Homogentisate + CO2 (R02521, EC 1.13.11.27). Catalysed by 4-hydroxyphenylpyruvate dioxygenase: hppD (RA178_08845).
- 2-Polyprenyl-6-methoxyphenol + Oxygen <=> 2-Polyprenyl-6-methoxy-1,4-benzoquinone + H2O (R08773, EC 1.14.13.-). Catalysed by 2-octaprenyl-6-methoxyphenol hydroxylase: ubiH.
- 2-Polyprenyl-6-methoxy-1,4-benzoquinone + S-Adenosyl-L-methionine <=> 2-Polyprenyl-3-methyl-6-methoxy-1,4-benzoquinone + S-Adenosyl-L-homocysteine (R08774). Catalysed by demethylmenaquinone methyltransferase / 2-methoxy-6-polyprenyl-1,4-benzoquinol methylase: ubiE.

Other genes on the map
- RA178_05750: SCP2 sterol-binding domain-containing protein [K24843]

This pathway is Ubiquinone and other terpenoid-quinone biosynthesis - Shewanella oncorhynchi.
KEGG pathway sog00130
Class: Metabolism > Metabolism of cofactors and vitamins

Ubiquinone (UQ), also called coenzyme Q, and plastoquinone (PQ) are electron carriers in oxidative phosphorylation and photosynthesis, respectively. The quinoid nucleus of ubiquinone is derived from the shikimate pathway; 4-hydroxybenzoate is directly formed from chorismate in bacteria, while it can be formed from either chorismate or tyrosine in yeast. The following biosynthesis of terpenoid moiety involves reactions of prenylation, decarboxylation, and three hydroxylations alternating with three methylations. The order of these reactions are somewhat different between bacteria and yeast. Phylloquinone (vitamin K1), menaquinone (vitamin K2), and tocopherol (vitamin E) are fat-soluble vitamins. Phylloquinone is a compound present in all photosynthetic plants serving as a cofactor for photosystem I-mediated electron transport. Menaquinone is an obligatory component of the electron-transfer pathway in bacteria.

Modules complete in this genome
- Menaquinone biosynthesis, chorismate (+ polyprenyl-PP) => menaquinol (M00116)
- Ubiquinone biosynthesis, prokaryotes, chorismate (+ polyprenyl-PP) => ubiquinol (M00117)
- Ubiquinone biosynthesis, O2-independent, prokaryotes, chorismate (+ polyprenyl-PP) => ubiquinol (M00989)
